Nucleotide Metabolism in Caldanaerobius polysaccharolyticus DSM 13641
Subsystem of EMBL GEMs Caldanaerobius polysaccharolyticus DSM 13641, a genome-scale metabolic model of Caldanaerobius polysaccharolyticus DSM 13641. It holds 4 reactions and 4 genes.
The model file names no subsystems; reactions are grouped by the subsystem or pathway that their identifiers have in BiGG, VMH, KEGG or MetaCyc, so a group may be only a fragment of its pathway.

reaction | equation | compartment | EC | gene rule | PMID
ADK2: Adenylate kinase (Inorganic triphosphate) | AMP + Inorganic triphosphate <=> ADP + Diphosphate | cytosol | 2.7.4.3 | WP_026486950.1 | -
CMPDAi: CMP deaminase | CMP + H+ + H2O => Ammonium + UMP | cytosol | 3.5.4.12 | WP_026486374.1 | -
CTPS1: CTP synthase  NH3 | ATP + Ammonium + UTP => ADP + CTP + 2 H+ + Phosphate | cytosol | 6.3.4.2 | WP_026487039.1 | -
MCSNAH: 5-Methylcytosine aminohydrolase | H+ + H2O + 5-Methylcytosine <=> Ammonium + Thymine | cytosol | 3.5.4.1 | WP_035172354.1 | -

Genes: WP_026486950.1, WP_026486374.1, WP_026487039.1, WP_035172354.1